Organism: Candidatus Rickettsiella viridis. Proteins placed by automatic annotation (unreviewed entries).

Member: anhydro-N-acetylmuramic acid kinase (EC 2.7.1.170). Genes: anmK (RVIR1_05610, A0A2Z5UUC1)
  1,6-anhydro-N-acetyl-beta-muramate + ATP + H2O = N-acetyl-D-muramate 6-phosphate + ADP + H(+) [RHEA:24952]
Member: UDP-N-acetylmuramate L-alanyl-gamma-D-glutamyl-meso-2,6-diaminoheptanedioate ligase (EC 6.3.2.45). Genes: mpl (RVIR1_03100, A0A2Z5UV52)
  UDP-N-acetyl-alpha-D-muramate + L-alanyl-gamma-D-glutamyl-meso-2,6-diaminopimelate + ATP = UDP-N-acetyl-alpha-D-muramoyl-L-alanyl-gamma-D-glutamyl-meso-2,6-diaminopimelate + ADP + phosphate + H(+) [RHEA:29563]
Other members. Genes: nagZ (RVIR1_12860, A0A2Z5UX59)

Pathway: peptidoglycan recycling (cell wall biogenesis) in Candidatus Rickettsiella viridis.
